DNA replication in Ferroglobus placidus DSM 10642

Class: Genetic information processing. Proteins placed by automatic annotation (unreviewed entries).

Member: ribonucleoside-diphosphate reductase (EC 1.17.4.1). Genes: Ferp_0995 (D3RXE4)
  a 2'-deoxyribonucleoside 5'-diphosphate + [thioredoxin]-disulfide + H2O = a ribonucleoside 5'-diphosphate + [thioredoxin]-dithiol [RHEA:23252]
